MapMan bin: Protein modification > phosphorylation > TKL protein kinase superfamily > protein kinase (L-lectin)
Species: Punica granatum
Database: MapMan bin assignment (PLAZA 5.0)
Identifier: 18.4.1.19
Parent bin: Protein modification > phosphorylation > TKL protein kinase superfamily

Genes assigned to this bin (24):
PGR004G0265, PGR004G0628, PGR004G0810, PGR004G1306, PGR004G1340, PGR004G1894, PGR004G2084, PGR004G2086, PGR031G0262, PGR031G0363, PGR031G2357, PGR031G2698, PGR031G2770, PGR042G0586, PGR042G2082, PGR042G2267, PGR044G2503, PGR055G0003, PGR083G0072, PGR083G0263, PGR102G0664, PGR119G0084, PGR142G1525, PGR142G3276
